Organism: Pisum sativum
Source: MapMan bin assignment (PLAZA 5.0)

SNAP25-group component (3):
Psat2g128720, Psat4g048480, Psat7g133360

MapMan bin: Vesicle trafficking > post-Golgi trafficking > target membrane fusion > membrane fusion complexes > Qbc-type SNARE components
Identifier: 22.3.5.1.3
Parent bin: Vesicle trafficking > post-Golgi trafficking > target membrane fusion > membrane fusion complexes
Child terms with annotated genes: Vesicle trafficking > post-Golgi trafficking > target membrane fusion > membrane fusion complexes > Qbc-type SNARE components > SNAP25-group component (3)
